Protein lipoylation via endogenous pathway in Tessaracoccus flavescens

Class: Protein modification. Proteins placed by automatic annotation (unreviewed entries).

Sub-pathway: protein N(6)-(lipoyl)lysine from octanoyl-[acyl-carrier-protein]
Step 1 of 2: lipoyl(octanoyl) transferase (EC 2.3.1.181). Genes: lipB (BW733_02505, A0A1Q2CUU3)
  octanoyl-[ACP] + L-lysyl-[protein] = N(6)-octanoyl-L-lysyl-[protein] + holo-[ACP] + H(+) [RHEA:17665]
Step 2 of 2: lipoyl synthase (EC 2.8.1.8). Genes: lipA (BW733_02510, A0A1Q2CUT4)
  [[Fe-S] cluster scaffold protein carrying a second [4Fe-4S](2+) cluster] + N(6)-octanoyl-L-lysyl-[protein] + 2 oxidized [2Fe-2S]-[ferredoxin] + 2 S-adenosyl-L-methionine + 4 H(+) = [[Fe-S] cluster scaffold protein] + N(6)-[(R)-dihydrolipoyl]-L-lysyl-[protein] + 4 Fe(3+) + 2 hydrogen sulfide + 2 5'-deoxyadenosine + 2 L-methionine + 2 reduced [2Fe-2S]-[ferredoxin] [RHEA:16585]
